Biotin metabolism - Neisseria lactamica
KEGG pathway nla00780
Organism: Neisseria lactamica (Prokaryotes > Bacteria > Betaproteobacteria > Neisseria)
Projected from a reference pathway through KEGG orthologs, so not all of it need apply to this organism.
Class: Metabolism > Metabolism of cofactors and vitamins

## Pimeloyl-ACP biosynthesis, BioC-BioH pathway, malonyl-ACP => pimeloyl-ACP (module M00572, complete in this genome)
(1) Malonyl-[acyl-carrier protein] => Malonyl-[acp] methyl ester. S-Adenosyl-L-methionine + Malonyl-[acyl-carrier protein] <=> S-Adenosyl-L-homocysteine + Malonyl-[acp] methyl ester (R09543, EC 2.1.1.197). Catalysed by malonyl-CoA O-methyltransferase: NLA_19930.
(2) Malonyl-[acp] methyl ester => 3-Ketoglutaryl-[acp] methyl ester. Malonyl-[acp] methyl ester + Malonyl-[acyl-carrier protein] <=> 3-Ketoglutaryl-[acp] methyl ester + CO2 + Acyl-carrier protein (R10115, EC 2.3.1.179, 2.3.1.41). Catalysed by 3-oxoacyl-[acyl-carrier-protein] synthase I: fabF2 (NLA_5690); 3-oxoacyl-[acyl-carrier-protein] synthase II: fabF (NLA_1840), fabF2 (NLA_5780).
(3) 3-Ketoglutaryl-[acp] methyl ester => 3-Hydroxyglutaryl-[acp] methyl ester. 3-Ketoglutaryl-[acp] methyl ester + NADPH + H+ <=> 3-Hydroxyglutaryl-[acp] methyl ester + NADP+ (R10116, EC 1.1.1.100). Catalysed by 3-oxoacyl-[acyl-carrier protein] reductase: fabG (NLA_18670), fabG-1 (NLA_5790).
(4) 3-Hydroxyglutaryl-[acp] methyl ester => Enoylglutaryl-[acp] methyl ester. 3-Hydroxyglutaryl-[acp] methyl ester <=> Enoylglutaryl-[acp] methyl ester + H2O (R10117, EC 4.2.1.59). Catalysed by 3-hydroxyacyl-[acyl-carrier-protein] dehydratase: fabZ (NLA_1270).
(5) Enoylglutaryl-[acp] methyl ester => Glutaryl-[acp] methyl ester. Enoylglutaryl-[acp] methyl ester + NADPH + H+ <=> Glutaryl-[acp] methyl ester + NADP+ (R10118, EC 1.3.1.10). Catalysed by enoyl-[acyl-carrier protein] reductase I: fabI (NLA_3930).
(6) Glutaryl-[acp] methyl ester => 3-Ketopimeloyl-[acp] methyl ester. Glutaryl-[acp] methyl ester + Malonyl-[acyl-carrier protein] <=> 3-Ketopimeloyl-[acp] methyl ester + CO2 + Acyl-carrier protein (R10119, EC 2.3.1.179, 2.3.1.41). Catalysed by 3-oxoacyl-[acyl-carrier-protein] synthase I: fabF2; 3-oxoacyl-[acyl-carrier-protein] synthase II: fabF, fabF2.
(7) 3-Ketopimeloyl-[acp] methyl ester => 3-Hydroxypimeloyl-[acp] methyl ester. 3-Ketopimeloyl-[acp] methyl ester + NADPH + H+ <=> 3-Hydroxypimeloyl-[acp] methyl ester + NADP+ (R10120, EC 1.1.1.100). Catalysed by 3-oxoacyl-[acyl-carrier protein] reductase: fabG, fabG-1.
(8) 3-Hydroxypimeloyl-[acp] methyl ester => Enoylpimeloyl-[acp] methyl ester. 3-Hydroxypimeloyl-[acp] methyl ester <=> Enoylpimeloyl-[acp] methyl ester + H2O (R10121, EC 4.2.1.59). Catalysed by 3-hydroxyacyl-[acyl-carrier-protein] dehydratase: fabZ.
(9) Enoylpimeloyl-[acp] methyl ester => Pimeloyl-[acyl-carrier protein] methyl ester. Enoylpimeloyl-[acp] methyl ester + NADPH + H+ <=> Pimeloyl-[acyl-carrier protein] methyl ester + NADP+ (R10122, EC 1.3.1.10). Catalysed by enoyl-[acyl-carrier protein] reductase I: fabI.
(10) Pimeloyl-[acyl-carrier protein] methyl ester => Pimeloyl-[acyl-carrier protein]. Pimeloyl-[acyl-carrier protein] methyl ester + H2O <=> Pimeloyl-[acyl-carrier protein] + Methanol (R09725, EC 3.1.1.85). Catalysed by pimeloyl-[acyl-carrier protein] methyl ester esterase: NLA_19940.

## Biotin biosynthesis, pimeloyl-ACP/CoA => biotin (module M00123, partly present)
(1) Pimeloyl-[acyl-carrier protein] => 8-Amino-7-oxononanoate. Reaction R10124. No gene is listed for this step.
(2) New starting compound: Pimeloyl-CoA => 8-Amino-7-oxononanoate. Reaction R03210. No gene is listed for this step.
(3) 8-Amino-7-oxononanoate => 7,8-Diaminononanoate. S-Adenosyl-L-methionine + 8-Amino-7-oxononanoate <=> S-Adenosyl-4-methylthio-2-oxobutanoate + 7,8-Diaminononanoate (R03231, EC 2.6.1.62). Catalysed by adenosylmethionine---8-amino-7-oxononanoate aminotransferase: bioA (NLA_15020).
(4) 7,8-Diaminononanoate => Dethiobiotin. ATP + 7,8-Diaminononanoate + CO2 <=> ADP + Orthophosphate + Dethiobiotin (R03182, EC 6.3.3.3). Catalysed by dethiobiotin synthetase: bioD (NLA_15010).
(5) Dethiobiotin => Biotin. Dethiobiotin + Sulfur donor + 2 S-Adenosyl-L-methionine + 2 e- + 2 H+ <=> Biotin + 2 L-Methionine + 2 5'-Deoxyadenosine (R01078, EC 2.8.1.6). Catalysed by biotin synthase: bioB (NLA_9830).

## Further reactions
8-Amino-7-(carboxyamino)nonanoate => Dethiobiotin. 8-Amino-7-(carboxyamino)nonanoate + ATP <=> Dethiobiotin + ADP + Orthophosphate (R12934, EC 6.3.3.3). Catalysed by dethiobiotin synthetase: bioD.
Biotin => Biotinyl-5'-AMP. ATP + Biotin <=> Diphosphate + Biotinyl-5'-AMP (R01074, EC 6.3.4.15). Catalysed by biotin---[acetyl-CoA-carboxylase] ligase / type III pantothenate kinase: birA (NLA_2470).
Biotinyl-5'-AMP => Holo-[carboxylase]. Biotinyl-5'-AMP + Apo-[carboxylase] <=> AMP + Holo-[carboxylase] (R05145, EC 6.3.4.15). Catalysed by biotin---[acetyl-CoA-carboxylase] ligase / type III pantothenate kinase: birA.

## Modules complete in this genome
Pimeloyl-ACP biosynthesis, BioC-BioH pathway, malonyl-ACP => pimeloyl-ACP (M00572)
